One subsystem of EMBL GEMs Marinobacterium rhizophilum DSM 18822, a genome-scale metabolic model of Marinobacterium rhizophilum DSM 18822: 29 reactions and 35 genes.
The model file names no subsystems; reactions are grouped by the subsystem or pathway that their identifiers have in BiGG, VMH, KEGG or MetaCyc, so a group may be only a fragment of its pathway.

1. Calcium / sodium antiporter (1:1)
   Calcium [cytosol] + Sodium [periplasm] ⇌ Sodium [cytosol] + Calcium [periplasm]
   Genes: WP_020681800.1

2. Chloride transport out via proton antiport (2:1) (periplasm)
   H+ [cytosol] + 2 Chloride [periplasm] → 2 Chloride [cytosol] + H+ [periplasm]
   Genes: WP_020683596.1

3. Cuprous Oxidase (Cu+1), EC 1.16.3
   4 Cu+ + 4 H+ + O2 → 4 Cu2+ + 2 H2O  (periplasm)
   Genes: WP_020680811.1 or WP_020682346.1 or WP_020682365.1

4. Iron (II) transport via ABC system (periplasm)
   ATP [cytosol] + H2O [cytosol] + Fe2+ [periplasm] → ADP [cytosol] + Fe2+ [cytosol] + H+ [cytosol] + Phosphate [cytosol]
   Genes: WP_020680146.1 or WP_020683733.1

5. Ferroxidase, EC 1.16.3.1
   4 Fe2+ + 4 H+ + O2 → 4 Fe3+ + 2 H2O  (periplasm)
   Genes: WP_020680811.1 or WP_020682346.1 or WP_020682365.1

6. Iron (III) transport via ABC system (periplasm to cytoplasm), EC 3.6.3.30
   ATP [cytosol] + H2O [cytosol] + Fe3+ [periplasm] → ADP [cytosol] + Fe3+ [cytosol] + H+ [cytosol] + Phosphate [cytosol]
   Genes: WP_020683109.1 and WP_020683287.1 and WP_020683288.1

7. Magnesium (+2) transport in via diffusion
   Magnesium [periplasm] → Magnesium [cytosol]
   Genes: WP_020681133.1

8. Magnesium (Mg+2) ABC transporter (ubtake, periplasm), EC 3.6.3.2
   ATP [cytosol] + H2O [cytosol] + Magnesium [periplasm] → ADP [cytosol] + H+ [cytosol] + Magnesium [cytosol] + Phosphate [cytosol]
   Genes: WP_020681402.1 or WP_020683098.1

9. Manganese (Mn+2) transport out via proton antiport (periplasm)
   Mn2+ [cytosol] + H+ [periplasm] → H+ [cytosol] + Mn2+ [periplasm]
   Genes: WP_020679499.1

10. Molybdate transport via ABC system (periplasm), EC 3.6.3.29
   ATP [cytosol] + H2O [cytosol] + Molybdate [periplasm] → ADP [cytosol] + H+ [cytosol] + Molybdate [cytosol] + Phosphate [cytosol]
   Genes: WP_020679821.1 and WP_020679822.1 and WP_020679823.1

11. Sodium proton antiporter (H:NA is 1.5) (periplasm)
   2 Sodium [cytosol] + 3 H+ [periplasm] → 3 H+ [cytosol] + 2 Sodium [periplasm]
   Genes: WP_020679768.1

12. Sodium proton antiporter (H:NA is 2) (periplasm)
   Sodium [cytosol] + 2 H+ [periplasm] → 2 H+ [cytosol] + Sodium [periplasm]
   Genes: WP_026291920.1

13. Sodium transport out via proton antiport (cytoplasm to periplasm)
   Sodium [cytosol] + H+ [periplasm] → H+ [cytosol] + Sodium [periplasm]
   Genes: WP_020680589.1 or WP_020682227.1 or WP_083928475.1

14. Ammonia reversible transport (periplasm)
   Ammonium [periplasm] ⇌ Ammonium [cytosol]
   Genes: none (spontaneous)

15. O2 transport via diffusion (periplasm)
   O2 [periplasm] ⇌ O2 [cytosol]
   Genes: none (spontaneous)

16. Phosphate transport via ABC system (uptake, periplasm), EC 3.6.3.27
   ATP [cytosol] + H2O [cytosol] + Phosphate [periplasm] → ADP [cytosol] + H+ [cytosol] + 2 Phosphate [cytosol]
   Genes: WP_020679631.1 and WP_020679632.1 and WP_026291429.1 and WP_040879300.1

17. Salmochelin S4 Fe III transport via ABC system periplasm
   ATP [cytosol] + H2O [cytosol] + Salmochelin-S4-Fe-III [periplasm] → ADP [cytosol] + H+ [cytosol] + Phosphate [cytosol] + Salmochelin-S4-Fe-III [cytosol]

18. Salmochelin S4 Fe III reduction Fe III unloading
   Reduced riboflavin + 2 Salmochelin-S4-Fe-III → 2 Fe2+ + 2 H+ + Riboflavin + 2 Salmochelin-S4  (cytosol)

19. Salmochelin S4 transport secretion periplasm
   H+ [periplasm] + Salmochelin-S4 [periplasm] → H+ [cytosol] + Salmochelin-S4 [extracellular space]

20. Sulfate transport in via proton symport (periplasm to cytoplasm)
   H+ [periplasm] + Sulfate [periplasm] → H+ [cytosol] + Sulfate [cytosol]
   Genes: WP_020680093.1

21. Sulfate transport via ABC system (periplasm), EC 3.6.3.25
   ATP [cytosol] + H2O [cytosol] + Sulfate [periplasm] → ADP [cytosol] + H+ [cytosol] + Phosphate [cytosol] + Sulfate [cytosol]
   Genes: WP_020679821.1 and WP_020679822.1 and WP_020679823.1

22. Cobalt (Co+2) transport out via proton antiport (periplasm)
   Co2+ [cytosol] + H+ [periplasm] → H+ [cytosol] + Co2+ [periplasm]
   Genes: WP_020679499.1

23. Cobalt transport in via permease (no H+)
   Co2+ [periplasm] → Co2+ [cytosol]
   Genes: WP_020681133.1

24. Potassium transport in via proton symport (periplasm)
   H+ [periplasm] + Potassium [periplasm] → H+ [cytosol] + Potassium [cytosol]
   Genes: WP_020679536.1 or (WP_020679536.1 and WP_020679537.1)

25. Potassium transport out via proton antiport (periplasm)
   Potassium [cytosol] + H+ [periplasm] → H+ [cytosol] + Potassium [periplasm]
   Genes: WP_020679783.1 or WP_020680964.1 or WP_020682086.1 or WP_020682227.1

26. Nickle (Ni+2) transport out via proton antiport (periplasm)
   Nickel [cytosol] + H+ [periplasm] → H+ [cytosol] + Nickel [periplasm]
   Genes: WP_020679499.1

27. Nickel (+2) transport in via permease (no H+)
   Nickel [periplasm] → Nickel [cytosol]
   Genes: WP_020681133.1

28. Zinc (Zn+2) transport out via proton antiport (periplasm)
   Zinc [cytosol] + H+ [periplasm] → H+ [cytosol] + Zinc [periplasm]
   Genes: WP_020679499.1

29. Zinc (Zn+2) transport via ABC system (periplasm), EC 3.6.3.5
   ATP [cytosol] + H2O [cytosol] + Zinc [periplasm] → ADP [cytosol] + H+ [cytosol] + Phosphate [cytosol] + Zinc [cytosol]
   Genes: WP_020679512.1 and WP_020679513.1 and WP_026291408.1

Genes: WP_020681800.1, WP_020683596.1, WP_020679499.1, WP_020681133.1, WP_020680811.1, WP_020682346.1, WP_020682365.1, WP_020680146.1, WP_020683733.1, WP_020683109.1, WP_020683287.1, WP_020683288.1, WP_020679536.1, WP_020679537.1, WP_020679783.1, WP_020680964.1, WP_020682086.1, WP_020682227.1, WP_020681402.1, WP_020683098.1, WP_020679821.1, WP_020679822.1, WP_020679823.1, WP_020679768.1, WP_026291920.1, WP_020680589.1, WP_083928475.1, WP_020679631.1, WP_020679632.1, WP_026291429.1, WP_040879300.1, WP_020680093.1, WP_020679512.1, WP_020679513.1, WP_026291408.1

Subsystem: Inorganic Ion Transport and Metabolism